Organism: Dioscorea dumetorum
Source: MapMan bin assignment (PLAZA 5.0)

N-linked (70):
DDU002G0245, DDU009G0026, DDU010G0017, DDU038G0009, DDU038G0013, DDU049G0481, DDU058G0002, DDU059G0143, DDU059G0358, DDU059G0399, DDU088G0006, DDU102G0036, DDU102G0168, DDU102G0201, DDU102G0297, DDU171G0047, DDU218G0019, DDU219G0006, DDU245G0014, DDU245G0020, DDU246G0001, DDU246G0013, DDU256G0222, DDU256G0611, DDU256G0767,
DDU262G0006, DDU272G0210, DDU273G0015, DDU274G0053, DDU344G0001, DDU389G0032, DDU394G0047, DDU424G0022, DDU427G0011, DDU468G0020, DDU500G0247, DDU501G0059, DDU506G0155, DDU506G0273, DDU521G0229, DDU524G0191, DDU535G0004, DDU543G0018, DDU544G0032, DDU556G0374, DDU565G0117, DDU598G0008, DDU613G0044, DDU689G0081, DDU689G0135,
DDU689G0408, DDU693G0093, DDU693G0139, DDU693G0624, DDU718G0011, DDU738G0038, DDU738G0061, DDU743G0023, DDU775G0360, DDU801G0142, DDU801G0162, DDU801G0314, DDU815G0008, DDU852G0006, DDU860G0023, DDU866G0012, DDU879G0211, DDU879G0544, DDU908G0018, DDU914G0039

O-linked (27):
DDU015G0003, DDU024G0002, DDU049G0092, DDU221G0007, DDU256G0407, DDU272G0107, DDU272G0575, DDU273G0174, DDU305G0029, DDU314G0482, DDU321G0008, DDU361G0017, DDU394G0040, DDU430G0162, DDU436G0013, DDU479G0071, DDU506G0293, DDU509G0127, DDU553G0011, DDU556G0618, DDU556G1348, DDU565G0096, DDU613G0279, DDU693G0590, DDU693G0658,
DDU778G0010, DDU801G0045

C-linked (3):
DDU506G0288, DDU115G0010, DDU115G0037

MapMan bin: Protein modification > glycosylation
Identifier: 18.1
Parent bin: Protein modification
Child terms with annotated genes: Protein modification > glycosylation > N-linked glycosylation (70); Protein modification > glycosylation > O-linked glycosylation (27); Protein modification > glycosylation > C-linked glycosylation (3)
